Triacylglycerol biosynthesis in Qipengyuania soli

Class: Glycerolipid metabolism. Proteins placed by automatic annotation (unreviewed entries).

Member: diacylglycerol O-acyltransferase (EC 2.3.1.20). Genes: IRL76_02955 (A0A7S8F750)
  an acyl-CoA + a 1,2-diacyl-sn-glycerol = a triacyl-sn-glycerol + CoA [RHEA:10868]
